L-cysteine biosynthesis in Larus smithsonianus

Class: Amino-acid biosynthesis. Proteins placed by automatic annotation (unreviewed entries).

Sub-pathway: L-cysteine from L-homocysteine and L-serine
Step 2 of 2: cystathionine gamma-lyase (EC 4.4.1.1); homocysteine desulfhydrase (EC 4.4.1.2). Genes: Cth (LARSMI_R13116, A0A852GV46)
  L,L-cystathionine + H2O = 2-oxobutanoate + L-cysteine + NH4(+) [RHEA:14005]
  L-cysteine + H2O = hydrogen sulfide + pyruvate + NH4(+) + H(+) [RHEA:24931]
  L-homocysteine + H2O = 2-oxobutanoate + hydrogen sulfide + NH4(+) + H(+) [RHEA:14501]
  L-homoserine = 2-oxobutanoate + NH4(+) [RHEA:24923]
  L-selenocystathionine + H2O = L-selenocysteine + 2-oxobutanoate + NH4(+) [RHEA:31151]
